One subsystem of EMBL GEMs Rhodococcus zopfii NBRC 100606 JCM 9919, a genome-scale metabolic model of Rhodococcus zopfii NBRC 100606 JCM 9919: 99 reactions and 52 genes.
The model file names no subsystems; reactions are grouped by the subsystem or pathway that their identifiers have in BiGG, VMH, KEGG or MetaCyc, so a group may be only a fragment of its pathway.

reaction | equation | compartment | EC | gene rule | PMID
3-oxoacyl-[acyl-carrier-protein] reductase (n-C4:0) | Acetoacetyl-ACP + H+ + NADPH ⇌ (3R)-3-Hydroxyacyl-[acyl-carrier protein] + NADP+ | cytosol | 1.1.1.100 | WP_072808498.1 or WP_072810238.1 or WP_072814140.1 or WP_072814161.1 or WP_072815553.1 | -
3-hydroxyacyl-[acyl-carrier-protein] dehydratase (n-C4:0) | (3R)-3-Hydroxyacyl-[acyl-carrier protein] → But-2-enoyl-[acyl-carrier protein] + H2O | cytosol | 4.2.1.58 | - | -
Enoyl-[acyl-carrier-protein] reductase (NADH) (n-C4:0) | But-2-enoyl-[acyl-carrier protein] + H+ + NADH → Butyryl-ACP (n-C4:0ACP) + NAD+ | cytosol | 2.3.1.- | WP_072813530.1 | -
3-oxoacyl-[acyl-carrier-protein] synthase (n-C6:0) | Butyryl-ACP (n-C4:0ACP) + H+ + Malonyl-[acyl-carrier protein] → 3-Oxohexanoyl-[acyl-carrier protein] + Acyl carrier protein + CO2 | cytosol | 2.3.1.86 | WP_072810139.1 | -
3-oxoacyl-[acyl-carrier-protein] reductase (n-C6:0) | 3-Oxohexanoyl-[acyl-carrier protein] + H+ + NADPH ⇌ (R)-3-Hydroxyhexanoyl-[acyl-carrier protein] + NADP+ | cytosol | 2.3.1.86 | WP_072808498.1 or WP_072810238.1 or WP_072814140.1 or WP_072814161.1 or WP_072815553.1 | -
3-hydroxyacyl-[acyl-carrier-protein] dehydratase (n-C6:0) | (R)-3-Hydroxyhexanoyl-[acyl-carrier protein] → H2O + Trans-Hex-2-enoyl-[acyl-carrier protein] | cytosol | 4.2.1.59 | - | -
Enoyl-[acyl-carrier-protein] reductase (NADH) (n-C6:0) | H+ + NADH + Trans-Hex-2-enoyl-[acyl-carrier protein] → Hexanoyl-ACP (n-C6:0ACP) + NAD+ | cytosol | 2.3.1.- | WP_072813530.1 | -
3-oxoacyl-[acyl-carrier-protein] synthase (n-C8:0) | H+ + Hexanoyl-ACP (n-C6:0ACP) + Malonyl-[acyl-carrier protein] → 3-Oxooctanoyl-[acyl-carrier protein] + Acyl carrier protein + CO2 | cytosol | 2.3.1.86 | WP_072810139.1 | -
3-oxoacyl-[acyl-carrier-protein] reductase (n-C8:0) | 3-Oxooctanoyl-[acyl-carrier protein] + H+ + NADPH ⇌ (R)-3-Hydroxyoctanoyl-[acyl-carrier protein] + NADP+ | cytosol | 2.3.1.86 | WP_072808498.1 or WP_072810238.1 or WP_072814140.1 or WP_072814161.1 or WP_072815553.1 | -
3-hydroxyacyl-[acyl-carrier-protein] dehydratase (n-C8:0) | (R)-3-Hydroxyoctanoyl-[acyl-carrier protein] → H2O + Trans-Oct-2-enoyl-[acyl-carrier protein] | cytosol | 4.2.1.59 | - | -
Enoyl-[acyl-carrier-protein] reductase (NADH) (n-C8:0) | H+ + NADH + Trans-Oct-2-enoyl-[acyl-carrier protein] → NAD+ + Octanoyl-ACP (n-C8:0ACP) | cytosol | 2.3.1.- | WP_072813530.1 | -
3-oxoacyl-[acyl-carrier-protein] synthase (n-C10:0) | H+ + Malonyl-[acyl-carrier protein] + Octanoyl-ACP (n-C8:0ACP) → 3-Oxodecanoyl-[acyl-carrier protein] + Acyl carrier protein + CO2 | cytosol | 2.3.1.86 | WP_072810139.1 | -
3-oxoacyl-[acyl-carrier-protein] reductase (n-C10:0) | 3-Oxodecanoyl-[acyl-carrier protein] + H+ + NADPH ⇌ (R)-3-Hydroxydecanoyl-[acyl-carrier protein] + NADP+ | cytosol | 2.3.1.86 | WP_072808498.1 or WP_072810238.1 or WP_072814140.1 or WP_072814161.1 or WP_072815553.1 | -
3-hydroxyacyl-[acyl-carrier-protein] dehydratase (n-C10:0) | (R)-3-Hydroxydecanoyl-[acyl-carrier protein] → H2O + Trans-Dec-2-enoyl-[acyl-carrier protein] | cytosol | 4.2.1.59 | - | -
Enoyl-[acyl-carrier-protein] reductase (NADH) (n-C10:0) | H+ + NADH + Trans-Dec-2-enoyl-[acyl-carrier protein] → Decanoyl-ACP (n-C10:0ACP) + NAD+ | cytosol | 2.3.1.- | WP_072813530.1 | -
3-oxoacyl-[acyl-carrier-protein] synthase (n-C12:0) | Decanoyl-ACP (n-C10:0ACP) + H+ + Malonyl-[acyl-carrier protein] → 3-Oxododecanoyl-[acyl-carrier protein] + Acyl carrier protein + CO2 | cytosol | 2.3.1.86 | WP_072810139.1 | -
3-oxoacyl-[acyl-carrier-protein] reductase (n-C12:0) | 3-Oxododecanoyl-[acyl-carrier protein] + H+ + NADPH ⇌ (R)-3-Hydroxydodecanoyl-[acyl-carrier protein] + NADP+ | cytosol | 2.3.1.86 | WP_072808498.1 or WP_072810238.1 or WP_072814140.1 or WP_072814161.1 or WP_072815553.1 | -
3-hydroxyacyl-[acyl-carrier-protein] dehydratase (n-C12:0) | (R)-3-Hydroxydodecanoyl-[acyl-carrier protein] → H2O + Trans-Dodec-2-enoyl-[acyl-carrier protein] | cytosol | 4.2.1.59 | - | -
Enoyl-[acyl-carrier-protein] reductase (NADH) (n-C12:0) | H+ + NADH + Trans-Dodec-2-enoyl-[acyl-carrier protein] → Dodecanoyl-ACP (n-C12:0ACP) + NAD+ | cytosol | 2.3.1.- | WP_072813530.1 | -
3-oxoacyl-[acyl-carrier-protein] synthase (n-C14:0) | Dodecanoyl-ACP (n-C12:0ACP) + H+ + Malonyl-[acyl-carrier protein] → 3-Oxotetradecanoyl-[acyl-carrier protein] + Acyl carrier protein + CO2 | cytosol | 2.3.1.86 | WP_072810139.1 | -
3-oxoacyl-[acyl-carrier-protein] reductase (n-C14:0) | 3-Oxotetradecanoyl-[acyl-carrier protein] + H+ + NADPH ⇌ (R)-3-Hydroxytetradecanoyl-[acyl-carrier protein] + NADP+ | cytosol | 2.3.1.86 | WP_072808498.1 or WP_072810238.1 or WP_072814140.1 or WP_072814161.1 or WP_072815553.1 | -
3-hydroxyacyl-[acyl-carrier-protein] dehydratase (n-C14:0) | (R)-3-Hydroxytetradecanoyl-[acyl-carrier protein] → H2O + Trans-Tetradec-2-enoyl-[acyl-carrier protein] | cytosol | 4.2.1.59 | - | -
Enoyl-[acyl-carrier-protein] reductase (NADH) (n-C14:0) | H+ + NADH + Trans-Tetradec-2-enoyl-[acyl-carrier protein] → Myristoyl-ACP (n-C14:0ACP) + NAD+ | cytosol | 2.3.1.- | WP_072813530.1 | -
3-oxoacyl-[acyl-carrier-protein] synthase (n-C16:0) | H+ + Malonyl-[acyl-carrier protein] + Myristoyl-ACP (n-C14:0ACP) → 3-Oxohexadecanoyl-[acyl-carrier protein] + Acyl carrier protein + CO2 | cytosol | 2.3.1.86 | WP_072810139.1 | -
3-oxoacyl-[acyl-carrier-protein] reductase (n-C16:0) | 3-Oxohexadecanoyl-[acyl-carrier protein] + H+ + NADPH ⇌ R-3-hydroxypalmitoyl-[acyl-carrier protein] + NADP+ | cytosol | 2.3.1.86 | WP_072808498.1 or WP_072810238.1 or WP_072814140.1 or WP_072814161.1 or WP_072815553.1 | -
3-hydroxyacyl-[acyl-carrier-protein] dehydratase (n-C16:0) | R-3-hydroxypalmitoyl-[acyl-carrier protein] → H2O + Trans-Hexadec-2-enoyl-[acyl-carrier protein] | cytosol | 4.2.1.59 | - | -
Enoyl-[acyl-carrier-protein] reductase (NADH) (n-C16:0) | H+ + NADH + Trans-Hexadec-2-enoyl-[acyl-carrier protein] → NAD+ + Palmitoyl-ACP (n-C16:0ACP) | cytosol | 1.3.1.9 | WP_072813530.1 | -
3-oxoacyl-[acyl-carrier-protein] synthase (n-C18:0) | H+ + Malonyl-[acyl-carrier protein] + Palmitoyl-ACP (n-C16:0ACP) → 3-Oxooctadecanoyl-[acyl-carrier protein] + Acyl carrier protein + CO2 | cytosol | 2.3.1.41 | WP_072810139.1 | -
3-oxoacyl-[acyl-carrier-protein] reductase (n-C18:0) | 3-Oxooctadecanoyl-[acyl-carrier protein] + H+ + NADPH ⇌ (R)-3-Hydroxyoctadecanoyl-[acyl-carrier protein] + NADP+ | cytosol | 1.1.1.100 | WP_072808498.1 or WP_072810238.1 or WP_072814140.1 or WP_072814161.1 or WP_072815553.1 | -
3-hydroxyacyl-[acyl-carrier-protein] dehydratase (n-C18:0) | (R)-3-Hydroxyoctadecanoyl-[acyl-carrier protein] → H2O + Trans-octadec-2-enoyl-[acyl-carrier protein] | cytosol | 4.2.1.61 | - | -
Enoyl-[acyl-carrier-protein] reductase (NADH) (n-C18:0) | H+ + NADH + Trans-octadec-2-enoyl-[acyl-carrier protein] → NAD+ + Octadecanoyl-ACP (n-C18:0ACP) | cytosol | 1.3.1.9 | WP_072813530.1 | -
Trans-2-decenoyl-ACP isomerase | Trans-Dec-2-enoyl-[acyl-carrier protein] ⇌ Cis-dec-3-enoyl-[acyl-carrier protein] (n-C10:1) | cytosol | - | - | -
3-oxoacyl-[acyl-carrier-protein] synthase (n-C12:1) | Cis-dec-3-enoyl-[acyl-carrier protein] (n-C10:1) + H+ + Malonyl-[acyl-carrier protein] → 3-oxo-cis-dodec-5-enoyl-[acyl-carrier protein] + Acyl carrier protein + CO2 | cytosol | 2.3.1.41 | WP_072810139.1 | -
3-oxoacyl-[acyl-carrier-protein] reductase (n-C12:1) | 3-oxo-cis-dodec-5-enoyl-[acyl-carrier protein] + H+ + NADPH → (R)-3-hydroxy-cis-dodec-5-enoyl-[acyl-carrier protein] + NADP+ | cytosol | 1.1.1.100 | WP_072808498.1 or WP_072810238.1 or WP_072814140.1 or WP_072814161.1 or WP_072815553.1 | -
3-hydroxyacyl-[acyl-carrier-protein] dehydratase (n-C12:1) | (R)-3-hydroxy-cis-dodec-5-enoyl-[acyl-carrier protein] → H2O + Trans-3-cis-5-dodecenoyl-[acyl-carrier protein] | cytosol | 4.2.1.61 | - | -
Enoyl-[acyl-carrier-protein] reductase (NADH) (n-C12:1) | H+ + NADH + Trans-3-cis-5-dodecenoyl-[acyl-carrier protein] → Cis-dodec-5-enoyl-[acyl-carrier protein] (n-C12:1) + NAD+ | cytosol | 1.3.1.9 | WP_072813530.1 | -
3-oxoacyl-[acyl-carrier-protein] synthase (n-C14:1) | Cis-dodec-5-enoyl-[acyl-carrier protein] (n-C12:1) + H+ + Malonyl-[acyl-carrier protein] → 3-oxo-cis-myristol-7-eoyl-[acyl-carrier protein] + Acyl carrier protein + CO2 | cytosol | 2.3.1.41 | WP_072810139.1 | -
3-oxoacyl-[acyl-carrier-protein] reductase (n-C14:1) | 3-oxo-cis-myristol-7-eoyl-[acyl-carrier protein] + H+ + NADPH → (R)-3-hydroxy-cis-myristol-7-eoyl-[acyl-carrier protein] + NADP+ | cytosol | 1.1.1.100 | WP_072808498.1 or WP_072810238.1 or WP_072814140.1 or WP_072814161.1 or WP_072815553.1 | -
3-hydroxyacyl-[acyl-carrier-protein] dehydratase (n-C14:1) | (R)-3-hydroxy-cis-myristol-7-eoyl-[acyl-carrier protein] → H2O + Trans-3-cis-7-myristoleoyl-[acyl-carrier protein] | cytosol | 4.2.1.61 | - | -
Enoyl-[acyl-carrier-protein] reductase (NADH) (n-C14:1) | H+ + NADH + Trans-3-cis-7-myristoleoyl-[acyl-carrier protein] → NAD+ + Cis-tetradec-7-enoyl-[acyl-carrier protein] (n-C14:1) | cytosol | 1.3.1.9 | WP_072813530.1 | -
3-oxoacyl-[acyl-carrier-protein] synthase (n-C16:1) | H+ + Malonyl-[acyl-carrier protein] + Cis-tetradec-7-enoyl-[acyl-carrier protein] (n-C14:1) → 3-oxo-cis-palm-9-eoyl-[acyl-carrier protein] + Acyl carrier protein + CO2 | cytosol | 2.3.1.41 | WP_072810139.1 | -
3-oxoacyl-[acyl-carrier-protein] reductase (n-C16:1) | 3-oxo-cis-palm-9-eoyl-[acyl-carrier protein] + H+ + NADPH → (R)-3-hydroxy-cis-palm-9-eoyl-[acyl-carrier protein] + NADP+ | cytosol | 1.1.1.100 | WP_072808498.1 or WP_072810238.1 or WP_072814140.1 or WP_072814161.1 or WP_072815553.1 | -
3-hydroxyacyl-[acyl-carrier-protein] dehydratase (n-C16:1) | (R)-3-hydroxy-cis-palm-9-eoyl-[acyl-carrier protein] → H2O + Trans-3-cis-9-palmitoleoyl-[acyl-carrier protein] | cytosol | 4.2.1.61 | - | -
Enoyl-[acyl-carrier-protein] reductase (NADH) (n-C16:1) | H+ + NADH + Trans-3-cis-9-palmitoleoyl-[acyl-carrier protein] → Cis-hexadec-9-enoyl-[acyl-carrier protein] (n-C16:1) + NAD+ | cytosol | 1.3.1.9 | WP_072813530.1 | -
3-oxoacyl-[acyl-carrier-protein] synthase (n-C18:1) | H+ + Cis-hexadec-9-enoyl-[acyl-carrier protein] (n-C16:1) + Malonyl-[acyl-carrier protein] → 3-oxo-cis-vacc-11-enoyl-[acyl-carrier protein] + Acyl carrier protein + CO2 | cytosol | 2.3.1.179 | WP_072810139.1 | -
3-oxoacyl-[acyl-carrier-protein] reductase (n-C18:1) | 3-oxo-cis-vacc-11-enoyl-[acyl-carrier protein] + H+ + NADPH → (R)-3-hydroxy-cis-vacc-11-enoyl-[acyl-carrier protein] + NADP+ | cytosol | 1.1.1.100 | WP_072808498.1 or WP_072810238.1 or WP_072814140.1 or WP_072814161.1 or WP_072815553.1 | -
3-hydroxyacyl-[acyl-carrier-protein] dehydratase (n-C18:1) | (R)-3-hydroxy-cis-vacc-11-enoyl-[acyl-carrier protein] → H2O + Trans-3-cis-11-vacceoyl-[acyl-carrier protein] | cytosol | 4.2.1.61 | - | -
Enoyl-[acyl-carrier-protein] reductase (NADH) (n-C18:1) | H+ + NADH + Trans-3-cis-11-vacceoyl-[acyl-carrier protein] → NAD+ + Cis-octadec-11-enoyl-[acyl-carrier protein] (n-C18:1) | cytosol | 1.3.1.9 | WP_072813530.1 | -
D-alanine-D-alanine ligase (reversible) | 2 D-Alanine + ATP ⇌ ADP + D-Alanyl-D-alanine + H+ + Phosphate | cytosol | 6.3.2.4 | WP_083583681.1 | -
UDP-N-acetylmuramoyl-L-alanyl-D-glutamyl-meso-2,6-diaminopimeloyl-D-alanyl-D-alanine synthetase | D-Alanyl-D-alanine + ATP + UDP-N-acetylmuramoyl-L-alanyl-D-gamma-glutamyl-meso-2,6-diaminopimelate → ADP + H+ + Phosphate + UDP-N-acetylmuramoyl-L-alanyl-D-glutamyl-meso-2,6-diaminopimeloyl-D-alanyl-D-alanine | cytosol | 6.3.2.10 | WP_072813809.1 | -
Phospho-N-acetylmuramoyl-pentapeptide-transferase (meso-2,6-diaminopimelate) | Undecaprenyl phosphate + UDP-N-acetylmuramoyl-L-alanyl-D-glutamyl-meso-2,6-diaminopimeloyl-D-alanyl-D-alanine → Undecaprenyl-diphospho-N-acetylmuramoyl-L-alanyl-D-glutamyl-meso-2,6-diaminopimeloyl-D-alanyl-D-alanine + UMP | cytosol | 2.7.8.13 | WP_072813810.1 | -
UDP-N-acetylglucosamine-N-acetylmuramyl-(pentapeptide)pyrophosphoryl-undecaprenol N-acetylglucosamine transferase | UDP-N-acetyl-D-glucosamine + Undecaprenyl-diphospho-N-acetylmuramoyl-L-alanyl-D-glutamyl-meso-2,6-diaminopimeloyl-D-alanyl-D-alanine → H+ + Undecaprenyl-diphospho-N-acetylmuramoyl-(N-acetylglucosamine)-L-ala-D-glu-meso-2,6-diaminopimeloyl-D-ala-D-ala + UDP | cytosol | 2.4.1.227 | WP_072813811.1 | -
PBP substrate translocator | Undecaprenyl-diphospho-N-acetylmuramoyl-(N-acetylglucosamine)-L-ala-D-glu-meso-2,6-diaminopimeloyl-D-ala-D-ala [cytosol] ⇌ Undecaprenyl-diphospho-N-acetylmuramoyl-(N-acetylglucosamine)-L-ala-D-glu-meso-2,6-diaminopimeloyl-D-ala-D-ala [extracellular space] | several | - | WP_083583478.1 | -
Ethanolamine ammonia-lyase | Ethanolamine → Acetaldehyde + Ammonium | cytosol | 4.3.1.7 | WP_072813996.1 and WP_072813997.1 | -
Fatty-acid-CoA ligase (decanoate transport via vectoral Co-A coupling) | ATP [cytosol] + CoA [cytosol] + Decanoate (n-C10:0) [periplasm] + H+ [periplasm] → AMP [cytosol] + Decanoyl-CoA (n-C10:0CoA) [cytosol] + H+ [cytosol] + Diphosphate [cytosol] | several | - | WP_072809898.1 or WP_072810872.1 or WP_072811360.1 or WP_072811697.1 or WP_072814078.1 or WP_072814173.1 or WP_072814175.1 or WP_072814498.1 or WP_072815575.1 or WP_072816115.1 or WP_083583794.1 | -
Fatty-acid-CoA thioesterase (decanoate) | Decanoyl-CoA (n-C10:0CoA) + H2O → CoA + Decanoate (n-C10:0) + H+ | cytosol | 3.1.2.2 | WP_072814123.1 | -
Fatty-acid-CoA ligase (dodecanoate transport via vectoral Co-A coupling) | ATP [cytosol] + CoA [cytosol] + Dodecanoate (n-C12:0) [periplasm] + H+ [periplasm] → AMP [cytosol] + Dodecanoyl-CoA (n-C12:0CoA) [cytosol] + H+ [cytosol] + Diphosphate [cytosol] | several | - | WP_072809898.1 or WP_072810872.1 or WP_072811360.1 or WP_072811697.1 or WP_072814078.1 or WP_072814173.1 or WP_072814175.1 or WP_072814498.1 or WP_072815575.1 or WP_072816115.1 or WP_083583794.1 | -
Fatty-acid-CoA thioesterase (dodecanoate) | Dodecanoyl-CoA (n-C12:0CoA) + H2O → CoA + Dodecanoate (n-C12:0) + H+ | cytosol | 3.1.2.2 | WP_072814123.1 | -
Fatty-acid-CoA ligase (tetradecanoate transport via vectoral Co-A coupling) | ATP [cytosol] + CoA [cytosol] + H+ [periplasm] + Tetradecanoate (n-C14:0) [periplasm] → AMP [cytosol] + H+ [cytosol] + Diphosphate [cytosol] + Tetradecanoyl-CoA (n-C14:0CoA) [cytosol] | several | - | WP_072809898.1 or WP_072810872.1 or WP_072811360.1 or WP_072811697.1 or WP_072814078.1 or WP_072814173.1 or WP_072814175.1 or WP_072814498.1 or WP_072815575.1 or WP_072816115.1 or WP_083583794.1 | -
Fatty-acid-CoA thioesterase (tetradecanoate) | H2O + Tetradecanoyl-CoA (n-C14:0CoA) → CoA + H+ + Tetradecanoate (n-C14:0) | cytosol | 3.1.2.2 | WP_072813117.1 or WP_072814123.1 or WP_072815036.1 | -
Fatty-acid-CoA ligase (tetradecenoate transport via vectoral Co-A coupling) | ATP [cytosol] + CoA [cytosol] + H+ [periplasm] + Tetradecenoate (n-C14:1) [periplasm] → AMP [cytosol] + H+ [cytosol] + Diphosphate [cytosol] + Tetradecenoyl-CoA (n-C14:1CoA) [cytosol] | several | - | WP_072811360.1 or WP_072811697.1 or WP_072814078.1 or WP_072814173.1 or WP_072814175.1 or WP_072814498.1 or WP_072815575.1 or WP_072816115.1 or WP_083583794.1 | -
Fatty-acid-CoA thioesterase (tetradecenoate) | H2O + Tetradecenoyl-CoA (n-C14:1CoA) → CoA + H+ + Tetradecenoate (n-C14:1) | cytosol | - | WP_072814123.1 | -
Fatty-acid-CoA ligase (hexadecanoate transport via vectoral Co-A coupling) | ATP [cytosol] + CoA [cytosol] + H+ [periplasm] + Hexadecanoate (n-C16:0) [periplasm] → AMP [cytosol] + H+ [cytosol] + Palmitoyl-CoA (n-C16:0CoA) [cytosol] + Diphosphate [cytosol] | several | - | WP_072809898.1 or WP_072810872.1 or WP_072811360.1 or WP_072811697.1 or WP_072814078.1 or WP_072814173.1 or WP_072814175.1 or WP_072814498.1 or WP_072815575.1 or WP_072816115.1 or WP_083583794.1 | -
Fatty-acid-CoA thioesterase (hexadecanoate) | H2O + Palmitoyl-CoA (n-C16:0CoA) → CoA + H+ + Hexadecanoate (n-C16:0) | cytosol | 3.1.2.22 | WP_072813117.1 or WP_072814123.1 or WP_072815036.1 | -
Fatty-acid-CoA ligase (hexadecenoate transport via vectoral Co-A coupling) | ATP [cytosol] + CoA [cytosol] + H+ [periplasm] + Hexadecenoate (n-C16:1) [periplasm] → AMP [cytosol] + H+ [cytosol] + Hexadecenoyl-CoA (n-C16:1CoA) [cytosol] + Diphosphate [cytosol] | several | - | WP_072811360.1 or WP_072811697.1 or WP_072814078.1 or WP_072814173.1 or WP_072814175.1 or WP_072814498.1 or WP_072815575.1 or WP_072816115.1 or WP_083583794.1 | -
Fatty-acid-CoA thioesterase (hexadecenoate) | H2O + Hexadecenoyl-CoA (n-C16:1CoA) → CoA + H+ + Hexadecenoate (n-C16:1) | cytosol | - | WP_072814123.1 or WP_072815036.1 | -
Fatty-acid-CoA ligase (octadecanoate transport via vectoral Co-A coupling) | ATP [cytosol] + CoA [cytosol] + H+ [periplasm] + Octadecanoate (n-C18:0) [periplasm] → AMP [cytosol] + H+ [cytosol] + Diphosphate [cytosol] + Stearoyl-CoA (n-C18:0CoA) [cytosol] | several | - | WP_072811360.1 or WP_072811697.1 or WP_072814078.1 or WP_072814173.1 or WP_072814175.1 or WP_072814498.1 or WP_072815575.1 or WP_072816115.1 or WP_083583794.1 | -
Fatty-acid-CoA thioesterase (octadecanoate) | H2O + Stearoyl-CoA (n-C18:0CoA) → CoA + H+ + Octadecanoate (n-C18:0) | cytosol | 3.1.2.2 | WP_072813117.1 or WP_072814123.1 | -
Fatty-acid-CoA ligase (octadecenoate transport via vectoral Co-A coupling) | ATP [cytosol] + CoA [cytosol] + H+ [periplasm] + Octadecenoate (n-C18:1) [periplasm] → AMP [cytosol] + H+ [cytosol] + Octadecenoyl-CoA (n-C18:1CoA) [cytosol] + Diphosphate [cytosol] | several | - | WP_072811360.1 or WP_072811697.1 or WP_072814078.1 or WP_072814173.1 or WP_072814175.1 or WP_072814498.1 or WP_072815575.1 or WP_072816115.1 or WP_083583794.1 | -
Fatty-acid-CoA thioesterase (octadecenoate) | H2O + Octadecenoyl-CoA (n-C18:1CoA) → CoA + H+ + Octadecenoate (n-C18:1) | cytosol | - | WP_072814123.1 | -
Fatty-acid-CoA ligase (hexanoate transport via vectoral Co-A coupling) | ATP [cytosol] + CoA [cytosol] + H+ [periplasm] + Hexanoate (n-C6:0) [periplasm] → AMP [cytosol] + H+ [cytosol] + Hexanoyl-CoA (n-C6:0CoA) [cytosol] + Diphosphate [cytosol] | several | - | WP_072809898.1 or WP_072810872.1 or WP_072811360.1 or WP_072811697.1 or WP_072814078.1 or WP_072814173.1 or WP_072814175.1 or WP_072814498.1 or WP_072815575.1 or WP_072816115.1 or WP_083583794.1 | -
Fatty-acid-CoA thioesterase (hexanoate) | H2O + Hexanoyl-CoA (n-C6:0CoA) → CoA + H+ + Hexanoate (n-C6:0) | cytosol | - | WP_072814123.1 | -
Fatty-acid-CoA ligase (octanoate transport via vectoral Co-A coupling) | ATP [cytosol] + CoA [cytosol] + H+ [periplasm] + Octanoate (n-C8:0) [periplasm] → AMP [cytosol] + H+ [cytosol] + Octanoyl-CoA (n-C8:0CoA) [cytosol] + Diphosphate [cytosol] | several | - | WP_072809898.1 or WP_072810872.1 or WP_072811360.1 or WP_072811697.1 or WP_072814078.1 or WP_072814173.1 or WP_072814175.1 or WP_072814498.1 or WP_072815575.1 or WP_072816115.1 or WP_083583794.1 | -
Fatty-acid-CoA thioesterase (octanoate) | H2O + Octanoyl-CoA (n-C8:0CoA) → CoA + H+ + Octanoate (n-C8:0) | cytosol | - | WP_072814123.1 | -
Glucosamine-1-phosphate N-acetyltransferase | Acetyl-CoA + D-Glucosamine 1-phosphate → N-Acetyl-D-glucosamine 1-phosphate + CoA + H+ | cytosol | 2.3.1.157 | WP_072812158.1 | -
UDP-N-acetylglucosamine diphosphorylase | N-Acetyl-D-glucosamine 1-phosphate + H+ + UTP → Diphosphate + UDP-N-acetyl-D-glucosamine | cytosol | 2.7.7.23 | WP_072812158.1 | -
UDP-N-acetylglucosamine 1-carboxyvinyltransferase | Phosphoenolpyruvate + UDP-N-acetyl-D-glucosamine → Phosphate + UDP-N-acetyl-3-O-(1-carboxyvinyl)-D-glucosamine | cytosol | 2.5.1.7 | WP_072815358.1 | -
UDP-N-acetylenolpyruvoylglucosamine reductase | H+ + NADPH + UDP-N-acetyl-3-O-(1-carboxyvinyl)-D-glucosamine → NADP+ + UDP-N-acetylmuramate | cytosol | 1.3.1.98 | WP_072811209.1 | -
UDP-N-acetylmuramoyl-L-alanine synthetase | L-Alanine + ATP + UDP-N-acetylmuramate → ADP + H+ + Phosphate + UDP-N-acetylmuramoyl-L-alanine | cytosol | 6.3.2.8 | WP_072813812.1 | -
UDP-N-acetylmuramoyl-L-alanyl-D-glutamate synthetase | ATP + D-Glutamate + UDP-N-acetylmuramoyl-L-alanine → ADP + H+ + Phosphate + UDP-N-acetylmuramoyl-L-alanyl-D-glutamate | cytosol | 6.3.2.9 | WP_083583753.1 | -
UDP-N-acetylmuramoyl-L-alanyl-D-glutamyl-meso-2,6-diaminopimelate synthetase | Meso-2,6-Diaminoheptanedioate + ATP + UDP-N-acetylmuramoyl-L-alanyl-D-glutamate → ADP + H+ + Phosphate + UDP-N-acetylmuramoyl-L-alanyl-D-gamma-glutamyl-meso-2,6-diaminopimelate | cytosol | 6.3.2.13 | WP_072813552.1 or WP_083583752.1 | -
Alpha-D-glucose cytidylyltransferase | CTP + D-Glucose 1-phosphate + H+ ⇌ Diphosphate + CDP-glucose | cytosol | 2.7.7.33 | WP_072812212.1 | -
CDP glucose 4 6 dehydratase | CDP-glucose → H2O + CDP-4-dehydro-6-deoxy-D-glucose | cytosol | 4.2.1.45 | - | -
CDP 4 dehydro 6 deoxyglucose reductase | H+ + NADH + CDP-4-dehydro-6-deoxy-D-glucose → H2O + NAD+ + CDP-4-dehydro-3-6-dideoxy-D-glucose | cytosol | - | - | -
CDP abequose synthase | H+ + NADH + CDP-4-dehydro-3-6-dideoxy-D-glucose → NAD+ + CDP-abequose | cytosol | - | - | -
Glucose-1-phosphate thymidylyltransferase | DTTP + D-Glucose 1-phosphate + H+ → DTDPglucose + Diphosphate | cytosol | 2.7.7.24 | WP_072809320.1 or WP_072812212.1 | -
DTDPglucose 4,6-dehydratase | DTDPglucose → DTDP-4-dehydro-6-deoxy-D-glucose + H2O | cytosol | 4.2.1.46 | WP_072809321.1 or WP_072815773.1 | -
DTDP-4-dehydrorhamnose 3,5-epimerase | DTDP-4-dehydro-6-deoxy-D-glucose → DTDP-4-dehydro-6-deoxy-L-mannose | cytosol | 5.1.3.13 | WP_072809344.1 or WP_072812206.1 | -
DTDP-4-dehydrorhamnose reductase | DTDP-4-dehydro-6-deoxy-L-mannose + H+ + NADPH → DTDP-L-rhamnose + NADP+ | cytosol | 1.1.1.133 | WP_072811623.1 | -
UTP-glucose-1-phosphate uridylyltransferase (irreversible) | D-Glucose 1-phosphate + H+ + UTP → Diphosphate + UDPglucose | cytosol | 2.7.7.9 | WP_072810566.1 | -
UDPglucose 6-dehydrogenase | H2O + 2 NAD+ + UDPglucose → 3 H+ + 2 NADH + UDP-D-glucuronate | cytosol | 1.1.1.22 | WP_072815004.1 | -
Glutamine-fructose-6-phosphate transaminase | D-Fructose 6-phosphate + L-Glutamine → D-Glucosamine 6-phosphate + L-Glutamate | cytosol | 2.6.1.16 | WP_072810709.1 or WP_072813705.1 | -
Phosphoglucosamine mutase | D-Glucosamine 1-phosphate ⇌ D-Glucosamine 6-phosphate | cytosol | 5.4.2.10 | - | -
Glutamate racemase | D-Glutamate ⇌ L-Glutamate | cytosol | 5.1.1.3 | WP_072814026.1 | -
Myo-inositol 1-phosphatase | H2O + 1D-myo-Inositol 1-phosphate → Myo-Inositol + Phosphate | cytosol | 3.1.3.25 | WP_072813076.1 or WP_072814534.1 or WP_072815487.1 | -
O-antigen Acetyl-Transferase | Acetyl-CoA + Undecaprenyl diphosphate galactose-rhamnose-mannose-abequose → CoA + Undecaprenyl diphosphate galactose-rhamnose-mannose-abequose-acetyl | cytosol | - | - | -
Undecaprenyl-diphosphatase | H2O + Undecaprenyl diphosphate → H+ + Phosphate + Undecaprenyl phosphate | cytosol | - | WP_072808384.1 | -
GDP-mannose phyrophosphatase | GDP-D-mannose + H2O → GMP + 2 H+ + D-Mannose 1-phosphate | cytosol | 3.6.1.21 | - | -
Mannose-1-phosphate guanylyltransferase (GDP) | GDP + H+ + D-Mannose 1-phosphate → GDP-D-mannose + Phosphate | cytosol | 2.7.7.22 | WP_072811621.1 | -

Genes: WP_072808498.1, WP_072810238.1, WP_072814140.1, WP_072814161.1, WP_072815553.1, WP_072810139.1, WP_083583681.1, WP_072813530.1, WP_072813996.1, WP_072813997.1, WP_072814123.1, WP_072813117.1, WP_072815036.1, WP_072809898.1, WP_072810872.1, WP_072811360.1, WP_072811697.1, WP_072814078.1, WP_072814173.1, WP_072814175.1, WP_072814498.1, WP_072815575.1, WP_072816115.1, WP_083583794.1, WP_072812158.1, WP_072812212.1, WP_072809320.1, WP_072810566.1, WP_072810709.1, WP_072813705.1, WP_072814026.1, WP_072811621.1, WP_072813076.1, WP_072814534.1, WP_072815487.1, WP_072813810.1, WP_072809344.1, WP_072812206.1, WP_072811623.1, WP_072809321.1, WP_072815773.1, WP_072813552.1, WP_083583752.1, WP_083583478.1, WP_072815358.1, WP_072813811.1, WP_083583753.1, WP_072813812.1, WP_072811209.1, WP_072808384.1, WP_072815004.1, WP_072813809.1

Subsystem: Cell Envelope Biosynthesis